EMBL GEMs Thalassospira australica NP3b2: Fatty Acid Metabolism
Organism: Thalassospira australica NP3b2
3 reactions.
The model file names no subsystems; reactions are grouped by the subsystem or pathway that their identifiers have in BiGG, VMH, KEGG or MetaCyc, so a group may be only a fragment of its pathway.

1. FAO10
   ATP + 9 CoA + 7 FAD + 8 H2O + 8 NAD+ + Octadecenoate (n-C18:1) => 9 Acetyl-CoA + AMP + 7 FADH2 + 8 H+ + 8 NADH + Diphosphate  (cytosol)

2. Fatty acid oxidation (octadecanoate)
   ATP + 9 CoA + 8 FAD + 8 H2O + 8 NAD+ + Octadecanoate (n-C18:0) => 9 Acetyl-CoA + AMP + 8 FADH2 + 8 H+ + 8 NADH + Diphosphate  (cytosol)

3. FAS200
   3 H+ + Malonyl-CoA + 2 NADPH + Octadecanoate (n-C18:0) => CO2 + CoA + H2O + 2 NADP+ + Arachidic acid  (cytosol)